# Protein export - Thermacetogenium phaeum
KEGG pathway tpz03060
Organism: Thermacetogenium phaeum (Prokaryotes > Bacteria > Clostridia > Thermacetogenium)
Projected from a reference pathway through KEGG orthologs, so not all of it need apply to this organism.
Class: Genetic Information Processing > Folding, sorting and degradation

The protein export is the active transport of proteins from the cytoplasm to the exterior of the cell, or to the periplasmic compartment in Gram-negative bacteria. The sec dependent pathway is the general protein export system that transports newly synthesized proteins into or across the cell membrane. The translocation channel is formed from a conserved trimeric membrane protein complex, called the Sec61/SecY complex. The twin-arginine translocation (Tat) pathway is another protein transport system that transports folded proteins in bacteria, archaea, and chloroplasts. Many Tat systems comprise three functionally different membrane proteins, TatA, TatB, and TatC, but TatA and TatE seem to have overlapping functions, with TatA having by far the more important role.

Genes:
* secY (Tph_c25660): preprotein translocase SecY [K03076]
* secE (Tph_c26100): preprotein translocase SecE [K03073]
* secG (Tph_c06790): preprotein translocase SecG [K03075]
* secD (Tph_c12410): preprotein translocase subunit SecD [K03072]
* secF (Tph_c12420): preprotein translocase subunit SecF [K03074]
* oxaA (Tph_c00270): membrane protein OxaA [K03217]
* secA (Tph_c06470): protein translocase SecA [K03070; EC 7.4.2.8]
* ffh (Tph_c10220): signal recognition particle GTPase Ffh [K03106; EC 3.6.5.4]
* ftsY (Tph_c10170): signal recognition particle-docking protein FtsY [K03110]
* Tph_c21300: putative bacterial sec-independent translocation protein [K03116]
* tatA (Tph_c18180): twin-arginine translocation protein TatA [K03116]
* tatC (Tph_c15420): twin arginine-targeting protein translocase TatC [K03118]
* lepB (Tph_c10280): signal peptidase I [K03100; EC 3.4.21.89]
* lspA (Tph_c12960): lipoprotein signal peptidase II [K03101; EC 3.4.23.36]
* Tph_c21440: signal peptidase S26B [K13280; EC 3.4.21.89]
